5-phospho-alpha-D-ribose 1-diphosphate biosynthesis in Thomasclavelia ramosa DSM 1402

Class: Metabolic intermediate biosynthesis. Proteins placed by automatic annotation (unreviewed entries).

Sub-pathway: 5-phospho-alpha-D-ribose 1-diphosphate from D-ribose 5-phosphate (route I)
Step 1 of 1: ribose-phosphate diphosphokinase (EC 2.7.6.1). Genes: prs (CLORAM_00473, B0N1I8)
  D-ribose 5-phosphate + ATP = 5-phospho-alpha-D-ribose 1-diphosphate + AMP + H(+) [RHEA:15609]

Not placed at a step:
Member: phosphopentomutase (EC 5.4.2.7). Genes: deoB (CLORAM_02508, B0N7C5)
  2-deoxy-alpha-D-ribose 1-phosphate = 2-deoxy-D-ribose 5-phosphate [RHEA:27658]
  alpha-D-ribose 1-phosphate = D-ribose 5-phosphate [RHEA:18793]
